Organism: Citrus clementina
Source: MapMan bin assignment (PLAZA 5.0)

Genes assigned to this bin (1):
- LOC18037041 (DNA-repair protein XRCC1)

MapMan bin: DNA damage response > base excision repair (BER) > DNA repair protein (XRCC1)
Identifier: 14.5.7
Parent bin: DNA damage response > base excision repair (BER)
